One subsystem of Path2Models BMID000000140519, a genome-scale metabolic model of Carnobacterium sp. (strain 17-4): 19 reactions and 33 genes.
The model assigns no subsystems; reactions are grouped by the KEGG pathway of their KEGG reaction, so a group may be only a fragment of its pathway. Arrows are two-way because the pipeline did not curate directions.

1. D-fructose-1,6-bisphosphate D-glyceraldehyde-3-phosphate-lyase (glycerone-phosphate-forming), EC 4.1.2.13
   D-fructofuranose 1,6-bisphosphate(4-) <-> D-glyceraldehyde 3-phosphate + glycerone phosphate  (intracellular)
   Genes: CAR_50p060 or CAR_c02960 or CAR_c20700 or MetaCyc_GHHT_296_MONOMER or MetaCyc_GHHT_2070_MONOMER or MetaCyc_GHHT_2527_MONOMER
   KEGG R01068, R01070

2. D-glyceraldehyde-3-phosphate:NAD+ oxidoreductase (phosphorylating), EC 1.2.1.12, 1.2.1.13, 1.2.1.59
   H(+) + NADH(2-) + 3-phosphonato-D-glyceroyl phosphate(4-) <-> D-glyceraldehyde 3-phosphate + NAD(+) + phosphate  (intracellular)
   Genes: CAR_c04000 or MetaCyc_GHHT_400_MONOMER
   KEGG R01061

3. D-glyceraldehyde-3-phosphate aldose-ketose-isomerase, EC 5.3.1.1
   glycerone phosphate <-> D-glyceraldehyde 3-phosphate  (intracellular)
   Genes: CAR_c04020 or MetaCyc_GHHT_402_MONOMER
   KEGG R01015

4. Sedoheptulose-7-phosphate:D-glyceraldehyde-3-phosphate glycolaldehyde transferase, EC 2.2.1.1
   sedoheptulose 7-phosphate(2-) + D-glyceraldehyde 3-phosphate <-> D-xylulose 5-phosphate(2-) + D-ribose 5-phosphate  (intracellular)
   Genes: CAR_c10690 or MetaCyc_GHHT_1069_MONOMER
   KEGG R01641

5. D-ribose-5-phosphate aldose-ketose-isomerase, EC 5.3.1.20, 5.3.1.6
   D-ribulose 5-phosphate(2-) <-> D-ribose 5-phosphate  (intracellular)
   Genes: CAR_c14920 or CAR_c18530 or MetaCyc_GHHT_1853_MONOMER
   KEGG R01056

6. D-Ribulose-5-phosphate 3-epimerase, EC 5.1.3.1
   D-xylulose 5-phosphate(2-) <-> D-ribulose 5-phosphate(2-)  (intracellular)
   Genes: CAR_c09800 or CAR_c14930 or MetaCyc_GHHT_980_MONOMER or MetaCyc_GHHT_1493_MONOMER
   KEGG R01529

7. D-Fructose 6-phosphate:D-glyceraldehyde-3-phosphate glycolaldehyde transferase, EC 2.2.1.1
   D-xylulose 5-phosphate(2-) + D-erythrose 4-phosphate(2-) <-> D-glyceraldehyde 3-phosphate + beta-D-fructofuranose 6-phosphate(2-)  (intracellular)
   Genes: CAR_c10690 or MetaCyc_GHHT_1069_MONOMER
   KEGG R01067, R01830

8. D-Xylulose 5-phosphate D-glyceraldehyde-3-phosphate-lyase (adding phosphate; acetyl-phosphate-forming), EC 4.1.2.22, 4.1.2.9
   H2O + acetyl phosphate(2-) + D-glyceraldehyde 3-phosphate <-> D-xylulose 5-phosphate(2-) + phosphate  (intracellular)
   Genes: CAR_c21400 or MetaCyc_GHHT_2140_MONOMER
   KEGG R01621

9. D-glyceraldehyde-3-phosphate:NADP+ oxidoreductase (phosphorylating), EC 1.2.1.13, 1.2.1.59
   H(+) + 3-phosphonato-D-glyceroyl phosphate(4-) + NADPH <-> NADP(+) + D-glyceraldehyde 3-phosphate + phosphate  (intracellular)
   Genes: CAR_c04000
   KEGG R01063

10. (S)-Malate:NADP+ oxidoreductase(oxaloacetate-decarboxylating), EC 1.1.1.38, 1.1.1.39, 1.1.1.40, 4.1.1.3
   CO(2) + pyruvate + NADPH <-> NADP(+) + (S)-malate  (intracellular)
   Genes: MetaCyc_GHHT_1482_MONOMER
   KEGG R00216

11. (S)-malate:NAD+ oxidoreductase (decarboxylating), EC 1.1.1.38, 1.1.1.39, 1.1.1.40, 4.1.1.3
   NAD(+) + (S)-malate <-> NADH(2-) + CO(2) + pyruvate  (intracellular)
   Genes: CAR_c14820 or MetaCyc_GHHT_1482_MONOMER
   KEGG R00214

12. ATP:oxaloacetate carboxy-lyase (transphosphorylating;phosphoenolpyruvate-forming), EC 4.1.1.49
   CO(2) + ADP + phosphoenolpyruvate <-> ATP + oxaloacetate  (intracellular)
   Genes: CAR_c13530 or MetaCyc_GHHT_1353_MONOMER
   KEGG R00341

13. phosphate:oxaloacetate carboxy-lyase (adding phosphate;phosphoenolpyruvate-forming), EC 4.1.1.31
   H(+) + oxaloacetate + phosphate <-> CO(2) + H2O + phosphoenolpyruvate  (intracellular)
   Genes: CAR_c13530
   KEGG R00345

14. L-Aspartate:2-oxoglutarate aminotransferase, EC 2.6.1.1
   oxaloacetate + L-glutamate <-> 2-oxoglutarate + L-aspartate(1-)  (intracellular)
   Genes: MetaCyc_GHHT_776_MONOMER
   KEGG R00355

15. L-Alanine:2-oxoglutarate aminotransferase, EC 2.6.1.2
   pyruvate + L-glutamate <-> 2-oxoglutarate + L-alanine zwitterion  (intracellular)
   Genes: CAR_c04240
   KEGG R00258

16. (S)-malate:NAD+ oxidoreductase, EC 1.1.1.299, 1.1.1.37, 1.1.1.38
   H(+) + NADH(2-) + oxaloacetate <-> NAD(+) + (S)-malate  (intracellular)
   Genes: MetaCyc_GHHT_1481_MONOMER
   KEGG R00342

17. D-Fructose-1,6-bisphosphate 1-phosphohydrolase, EC 3.1.3.11
   H2O + D-fructofuranose 1,6-bisphosphate(4-) <-> beta-D-fructofuranose 6-phosphate(2-) + phosphate  (intracellular)
   Genes: CAR_c04150 or CAR_c10100 or MetaCyc_GHHT_415_MONOMER
   KEGG R00762, R04780

18. Sedoheptulose 1,7-bisphosphate D-glyceraldehyde-3-phosphate-lyase, EC 4.1.2.-, 4.1.2.13
   D-erythrose 4-phosphate(2-) + glycerone phosphate <-> sedoheptulose 1,7-bisphosphate(4-)  (intracellular)
   Genes: CAR_50p060 or CAR_c02960 or CAR_c20700
   KEGG R01829

19. ATP:3-phospho-D-glycerate 1-phosphotransferase, EC 2.7.2.3
   3-phosphonato-D-glyceroyl phosphate(4-) + ADP <-> 3-phospho-D-glycerate + ATP  (intracellular)
   Genes: CAR_c04010 or MetaCyc_GHHT_401_MONOMER
   KEGG R01512

Genes: CAR_50p060, CAR_c02960, CAR_c20700, MetaCyc_GHHT_296_MONOMER, MetaCyc_GHHT_2070_MONOMER, MetaCyc_GHHT_2527_MONOMER, CAR_c04000, MetaCyc_GHHT_400_MONOMER, CAR_c04020, MetaCyc_GHHT_402_MONOMER, CAR_c04150, CAR_c10100, MetaCyc_GHHT_415_MONOMER, CAR_c04010, MetaCyc_GHHT_401_MONOMER, CAR_c13530, MetaCyc_GHHT_1353_MONOMER, CAR_c10690, MetaCyc_GHHT_1069_MONOMER, CAR_c14920, CAR_c18530, MetaCyc_GHHT_1853_MONOMER, CAR_c09800, CAR_c14930, MetaCyc_GHHT_980_MONOMER, MetaCyc_GHHT_1493_MONOMER, CAR_c21400, MetaCyc_GHHT_2140_MONOMER, CAR_c14820, MetaCyc_GHHT_1482_MONOMER, CAR_c04240, MetaCyc_GHHT_776_MONOMER, MetaCyc_GHHT_1481_MONOMER

Subsystem: Carbon fixation in photosynthetic organisms